Organism: Rubellimicrobium roseum. Proteins placed by automatic annotation (unreviewed entries).

Sub-pathway: heme A from heme O
Step 1 of 1: heme a synthase (EC 1.17.99.9). Genes: ctaA (FHG71_09680, A0A5C4NDJ7)
  Fe(II)-heme o + 2 A + H2O = Fe(II)-heme a + 2 AH2 [RHEA:63388]

Pathway: heme A biosynthesis (porphyrin-containing compound metabolism) in Rubellimicrobium roseum.
